Organism: Pelodictyon luteolum DSM 273, genome GCF_000012485.1 (Chlorobiota); 2 of 4 orthologous groups of one pathway present.

- SerB, Phosphoserine phosphatase (COG0560; EC 3.1.3.3): PLUT_RS10060 (WP_011358660.1, 406 aa)
  (1) O-phospho-L-serine + H2O = L-serine + phosphate. (2) O-phospho-D-serine + H2O = D-serine + phosphate
- GlyA, Glycine/serine hydroxymethyltransferase (COG0112; EC 2.1.2.1): PLUT_RS08230 (WP_011358316.1, 440 aa)
  (6R)-5,10-methylene-5,6,7,8-tetrahydrofolate + glycine + H2O = (6S)-5,6,7,8-tetrahydrofolate + L-serine
Not found in this genome: SerA (COG0111), SerC (COG1932)

Pathway or system: Serine biosynthesis.
